AGORA2 Eggerthella lenta RC46F: genome-scale metabolic model of Eggerthella lenta RC46F (version 2.01)
AGORA2 reconstructs the metabolism of human-associated microbes: drafts from KBase/ModelSEED refined with the DEMETER pipeline (Heinken et al. 2023, PMID 36658342).

The model has 1144 reactions, 1169 metabolites and 1384 genes. Metabolites by compartment: cytosol 1070, extracellular space 99.

Subsystems (reactions, genes):
- Glycerophospholipid metabolism: 149, 52
- Exchange/demand reaction: 108, 204
- Transport, extracellular: 103, 134
- Fatty acid synthesis: 96, 26
- Cell wall biosynthesis: 51, 60
- Nucleotide interconversion: 48, 44
- Valine, leucine, and isoleucine metabolism: 25, 30
- Ubiquinone and other terpenoid-quinone biosynthesis: 24, 10
- Arginine and proline metabolism: 23, 48
- Glycolysis/gluconeogenesis: 23, 44
- Folate metabolism: 21, 20
- Xenobiotics metabolism: 19, 16
- Peptide metabolism: 18, 8
- Pyruvate metabolism: 17, 40
- Terpenoid backbone biosynthesis: 17, 22
- Histidine metabolism: 16, 32
- Citric acid cycle: 15, 108
- Reactions with no subsystem: 15, 134
- Aminosugar metabolism: 14, 42
- Methionine and cysteine metabolism: 14, 30
- Glycine, serine, alanine, and threonine metabolism: 14, 40
- NAD metabolism: 13, 20
- Purine catabolism: 12, 24
- Phenylalanine metabolism: 12, 26
- Pentose phosphate pathway: 12, 24
- Purine synthesis: 11, 20
- Flavonoid, isoflavonoid, and polyphenol metabolism: 11, 10
- CoA synthesis: 10, 18
- Vitamin B12 metabolism: 10, 6
- Pyrimidine catabolism: 10, 10
- Propanoate metabolism: 9, 26
- Tryptophan metabolism: 9, 8
- Thiamine metabolism: 9, 26
- Pyrimidine synthesis: 9, 42
- Miscellaneous: 8, 10
- Glutamate metabolism: 8, 16
- Glyoxylate and dicarboxylate metabolism: 7, 54
- Tyrosine metabolism: 7, 14
- Vitamin B6 metabolism: 7, 14
- Fructose and mannose metabolism: 7, 14
- Beta-alanine metabolism: 6, 10
- Urea cycle: 6, 18
- Alanine and aspartate metabolism: 6, 14
- Wood-Ljungdahl Pathway: 6, 0
- Heme synthesis: 6, 16
- Galactose metabolism: 6, 12
- Pentose and glucuronate interconversions: 5, 28
- Fatty acid oxidation: 5, 12
- Cholesterol metabolism: 5, 6
- Unassigned: 5, 10
- Lysine metabolism: 4, 8
- Glutathione metabolism: 4, 10
- Phenylpropanoid biosynthesis: 4, 2
- Vitamin B2 metabolism: 4, 8
- Nucleotide sugar metabolism: 3, 8
- Others: 3, 10
- Nucleotide salvage pathway: 3, 6
- Vitamin A metabolism: 3, 4
- Sulfur metabolism: 3, 12
- Starch and sucrose metabolism: 3, 4
- Zeatin biosynthesis: 2, 2
- Aminobenzoate degradation: 2, 4
- Tetrahydrobiopterin metabolism: 2, 4
- Sphingolipid metabolism: 2, 2
- Atrazine degradation: 2, 6
- tRNA Charging: 2, 4
- Lipopolysaccharide biosynthesis: 2, 4
- Histone phosphorylation: 2, 4
- Limonene and pinene degradation: 2, 2
- ROS detoxification: 2, 4
- Carbon fixation pathways in prokaryotes: 1, 6
- Plant polysaccharide degradation: 1, 2
- Butanoate metabolism: 1, 4
- Phosphonate and phosphinate metabolism: 1, 2
- Biotin metabolism: 1, 8
- Benzoate degradation: 1, 4
- Squalene and cholesterol synthesis: 1, 2
- N-glycan degradation: 1, 2
- Ascorbate and aldarate metabolism: 1, 2
- Geraniol degradation: 1, 2
- Nitrogen metabolism: 1, 2
- Glycosphingolipid metabolism: 1, 2
- Arachidonic acid metabolism: 1, 2
- Naphthalene degradation: 1, 2
- Inositol phosphate metabolism: 1, 4
- Cyanoamino acid metabolism: 1, 2
- Aminophosphonate metabolism: 1, 2
- Oxidative phosphorylation: 1, 2
- Carbon fixation in photosynthetic organisms: 1, 2
- Isoquinoline alkaloid biosynthesis: 1, 2
- Selenoamino acid metabolism: 1, 4
- Taurine and hypotaurine metabolism: 1, 2
- Bile acid synthesis: 1, 2